External stimuli response
Setaria viridis, MapMan bin assignment (PLAZA 5.0)

Identifier: 26
Child terms with annotated genes: External stimuli response > light (51); External stimuli response > symbiont (37); External stimuli response > virus (17); External stimuli response > multi-stress (1); External stimuli response > carbon dioxide (4); External stimuli response > gravity (16); External stimuli response > temperature (20); External stimuli response > drought (2); External stimuli response > salinity (14); External stimuli response > toxic compounds (27); External stimuli response > damage (4); External stimuli response > pathogen (94)

External stimuli response > light (51):
- LOC117836848 (phytochrome a)
- LOC117856963 (protein TWIN LOV 1)
- LOC117846972 (transcription factor PHYTOCHROME INTERACTING FACTOR-LIKE 13)
- LOC117844570 (F-box/kelch-repeat protein At1g30090)
- LOC117854278 (F-box protein AFR)
- LOC117854060 (cryptochrome DASH, chloroplastic/mitochondrial)
- LOC117860893 (uncharacterized LOC117860893)
- LOC117852630 (adagio-like protein 1)
- LOC117847462 (transcription factor APG)
- LOC117835032 (transcription factor bHLH49)
- LOC117857839 (protein GIGANTEA)
- LOC117863156 (phototropin-2)
- LOC117853652 (transcription factor bHLH48)
- LOC117838839 (uncharacterized LOC117838839)
- LOC117838130 (transcription factor BHLH089)
- LOC117855541 (transcription factor bHLH62)
- LOC117834837 (basic helix-loop-helix protein 79)
- LOC117837787 (protein GRAVITROPIC IN THE LIGHT 1)
- LOC117842515 (transcription factor BC1)
- LOC117848018 (protein SPA1-RELATED 2)
- LOC117857823 (transcription factor HY5)
- LOC117858546 (cryptochrome-1)
- LOC117837623 (F-box protein SKIP22)
- LOC117838217 (phytochrome C)
- LOC117862951 (uncharacterized LOC117862951)
- LOC117836519 (phytochrome B)
- LOC117864521 (ultraviolet-B receptor UVR8)
- LOC117847430 (uncharacterized LOC117847430)
- LOC117844706 (transcription factor bHLH76)
- LOC117867016 (phototropin-1A)
- LOC117855991 (transcription factor HY5)
- LOC117848585 (phytochrome A-associated F-box protein)
- LOC117866555 (uncharacterized LOC117866555)
- LOC117851811 (transcription factor HY5)
- LOC117840501 (transcription factor PHYTOCHROME INTERACTING FACTOR-LIKE 13)
- LOC117844381 (uncharacterized LOC117844381)
- LOC140222712 (transcription factor PHYTOCHROME INTERACTING FACTOR-LIKE 15-like)
- LOC117866417 (adagio-like protein 3)
- LOC117842087 (transcription factor PHYTOCHROME INTERACTING FACTOR-LIKE 13)
- LOC117848913 (serine/threonine-protein kinase BLUS1)
- LOC117859851 (basic helix-loop-helix protein 80)
- LOC117863612 (phototropin-1A)
- LOC117836285 (protein BIG GRAIN 1)
- LOC117859610 (transcription factor bHLH62)
- LOC117846529 (transcription factor bHLH77)
- LOC117839617 (E3 ubiquitin-protein ligase COP1)
- LOC117839281 (uncharacterized LOC117839281)
- LOC117842016 (transcription factor BHLH094)
- LOC117838317 (uncharacterized LOC117838317)
- LOC117864090 (cryptochrome-1)
- LOC117846591 (putative adagio-like protein 2)

External stimuli response > symbiont (37):
- LOC117833823 (GRAS family protein RAM1)
- LOC117835265 (uncharacterized LOC117835265)
- LOC117835667 (protein NODULATION SIGNALING PATHWAY 1)
- LOC117836353 (protein NLP1)
- LOC117838238 (glycerol-3-phosphate acyltransferase RAM2)
- LOC117838507 (putative ion channel POLLUX-like 2)
- LOC117839609 (protein VAPYRIN)
- LOC117839675 (serine/threonine receptor-like kinase NFP)
- LOC117839840 (glycerol-3-phosphate acyltransferase RAM2)
- LOC117840088 (protein NODULATION SIGNALING PATHWAY 2)
- LOC117840546 (probable ion channel CASTOR)
- LOC117843051 (probable inactive receptor kinase At5g67200)
- LOC117843252 (ethylene-responsive transcription factor ERN1)
- LOC117844476 (protein NODULATION SIGNALING PATHWAY 1)
- LOC117844922 (protein NLP1)
- LOC117846907 (uncharacterized LOC117846907)
- LOC117848631 (uncharacterized LOC117848631)
- LOC117850969 (protein NLP3)
- LOC117852357 (protein CYCLOPS)
- LOC117852435 (uncharacterized LOC117852435)
- LOC117852558 (protein NLP6)
- LOC117854434 (palmitoyl-acyl carrier protein thioesterase, chloroplastic)
- LOC117856471 (ABC transporter G family member STR2)
- LOC117856733 (probable ion channel POLLUX)
- LOC117856900 (protein NLP3)
- LOC117857247 (probable leucine-rich repeat receptor-like protein kinase At1g68400)
- LOC117857944 (GRAS family protein RAD1)
- LOC117858355 (inorganic phosphate transporter 1-11)
- LOC117858991 (putative E3 ubiquitin-protein ligase LIN-1)
- LOC117861041 (protein LYK5)
- LOC117867055 (protein NLP2)
- LOC140223086 (ABC transporter G family member STR-like)
- Sevir.2G290500
- Sevir.2G290900
- Sevir.3G201900
- Sevir.6G253600
- Sevir.8G133300

External stimuli response > virus (17):
- LOC117833090 (tobamovirus multiplication protein 3)
- LOC117836373 (protein ESSENTIAL FOR POTEXVIRUS ACCUMULATION 1)
- LOC117836978 (ADP-ribosylation factor-like protein 8c)
- LOC117837115 (plasmodesmata-located protein 7)
- LOC117837774 (tobamovirus multiplication protein 1)
- LOC117838190 (plasmodesmata-located protein 2)
- LOC117839955 (tobamovirus multiplication protein 2A)
- LOC117840288 (tobamovirus multiplication protein 2B)
- LOC117840706 (tobamovirus multiplication protein 3)
- LOC117840753 (ADP-ribosylation factor-like protein 8a)
- LOC117840887 (tobamovirus multiplication protein 3)
- LOC117841619 (protein BTR1)
- LOC117845128 (tobamovirus multiplication protein 1)
- LOC117846522 (protein ESSENTIAL FOR POTEXVIRUS ACCUMULATION 1)
- LOC117851375 (plasmodesmata-located protein 6)
- LOC117863888 (plasmodesmata-located protein 8)
- LOC117864246 (plasmodesmata-located protein 8)

External stimuli response > multi-stress (1):
- LOC117849600 (translocator protein homolog)

External stimuli response > carbon dioxide (4):
LOC117836393, LOC117838614, LOC117852765, LOC117857732

External stimuli response > gravity (16):
- LOC117846487 (protein SHORT-ROOT 1)
- LOC117854500 (PH, RCC1 and FYVE domains-containing protein 1)
- LOC117849871 (PH, RCC1 and FYVE domains-containing protein 1)
- LOC117840630 (protein NEGATIVE GRAVITROPIC RESPONSE OF ROOTS)
- LOC117846137 (protein NEGATIVE GRAVITROPIC RESPONSE OF ROOTS)
- LOC117847791 (E3 ubiquitin-protein ligase SGR9, amyloplastic)
- LOC117840492 (protein NEGATIVE GRAVITROPIC RESPONSE OF ROOTS)
- LOC117845007 (protein DEEPER ROOTING 1)
- LOC117835913 (protein SHORT-ROOT 2)
- LOC117833491 (protein SCARECROW)
- LOC117856939 (chaperone protein dnaJ 15)
- LOC117865475 (E3 ubiquitin-protein ligase WAV3)
- LOC117837575 (chaperone protein dnaJ 16)
- LOC117866554 (protein LAZY 1)
- LOC117853070 (chaperone protein dnaJ 16)
- LOC117864461 (protein SCARECROW)

External stimuli response > temperature (20):
LOC117834784, LOC117862568, LOC117857242, LOC117866286, LOC117863334, LOC117849728, LOC117841008, LOC117840025, LOC117866947, Sevir.8G075100, LOC117836519, LOC117852598, LOC117865613, LOC117847755, LOC117843681, LOC117838082, LOC117864154, LOC117857468, LOC117851978, LOC117858445

External stimuli response > drought (2):
LOC117846360 LOC117866697

External stimuli response > salinity (14):
LOC117848242 LOC117848608 LOC117856854 LOC117855505 LOC117847842 LOC117842332 LOC117854380 LOC117850869 LOC117838658 LOC117852976 LOC117856715 LOC117860524 LOC117858269 Sevir.9G144600

External stimuli response > toxic compounds (27):
LOC117837722, LOC117835905, LOC117850316, LOC117839952, LOC117850686, LOC117845582, LOC117854692, Sevir.3G339500, LOC117847138, LOC117850307, LOC140223664, LOC117851234, LOC117858242, LOC117835757, LOC117854660, LOC117839175, LOC117862412, LOC117839361, LOC117853855, LOC117835755, LOC117849275, LOC140222333, LOC117859556, LOC117845592, LOC117847139,
LOC117858241, LOC117833303

External stimuli response > damage (4):
LOC117840020, LOC117861017, LOC117863073, LOC117865156

External stimuli response > pathogen (94):
LOC117833422, LOC117833480, LOC117835820, LOC117836338, LOC117836527, LOC117836892, LOC117837169, LOC117837488, LOC117837651, LOC117838283, LOC117838908, LOC117838999, LOC117839462, LOC117840057, LOC117840332, LOC117840337, LOC117840795, LOC117840848, LOC117840963, LOC117841599, LOC117842007, LOC117842269, LOC117842535, LOC117843506, LOC117844861,
LOC117844877, LOC117845091, LOC117846281, LOC117846309, LOC117847003, LOC117847284, LOC117847413, LOC117847523, LOC117847562, LOC117847790, LOC117847930, LOC117848430, LOC117848431, LOC117848432, LOC117848475, LOC117848943, LOC117849883, LOC117850154, LOC117850174, LOC117850264, LOC117850356, LOC117850392, LOC117850812, LOC117851846, LOC117852212,
LOC117855012, LOC117855170, LOC117855299, LOC117855628, LOC117856754, LOC117857558, LOC117857900, LOC117858265, LOC117858419, LOC117858673, LOC117858780, LOC117859494, LOC117859576, LOC117860279, LOC117860829, LOC117861317, LOC117862791, LOC117863448, LOC117863901, LOC117864068, LOC117864226, LOC117864462, LOC117865378, LOC117865385, LOC117865667,
LOC117866853, LOC117866867, Sevir.1G069700, Sevir.1G247100, Sevir.1G344300, Sevir.1G344400, Sevir.1G344500, Sevir.1G344600, Sevir.2G098300, Sevir.2G280401, Sevir.2G370200, Sevir.2G370300, Sevir.3G281900, Sevir.5G019400, Sevir.6G234632, Sevir.7G180400, Sevir.9G344800, Sevir.9G344900, Sevir.9G456800
